Organism: Chitinophaga costaii. Proteins placed by automatic annotation (unreviewed entries).

Member: tRNA-guanosine(34) preQ1 transglycosylase (EC 2.4.2.29). Genes: tgt (GA0116948_103310, A0A1C4BYI2)
  7-aminomethyl-7-carbaguanine + guanosine(34) in tRNA = 7-aminomethyl-7-carbaguanosine(34) in tRNA + guanine [RHEA:24104]
Member: S-adenosylmethionine:tRNA ribosyltransferase-isomerase (EC 2.4.99.17). Genes: queA (GA0116948_101615, A0A1C3ZYQ7)
  7-aminomethyl-7-carbaguanosine(34) in tRNA + S-adenosyl-L-methionine = epoxyqueuosine(34) in tRNA + adenine + L-methionine + 2 H(+) [RHEA:32155]
Member: epoxyqueuosine reductase (EC 1.17.99.6). Genes: queG (GA0116948_10453, A0A1C4CCA9)
  epoxyqueuosine(34) in tRNA + AH2 = queuosine(34) in tRNA + A + H2O [RHEA:32159]

Pathway: tRNA-queuosine biosynthesis (trna modification) in Chitinophaga costaii.
